Organism: Saccharum spontaneum
Source: MapMan bin assignment (PLAZA 5.0)

Regulator (2):
Sspon.01G0031540-1A, Sspon.01G0031540-3D

MapMan bin: External stimuli response > light > red/far red light > phytochrome-mediated agravitropism
Identifier: 26.1.1.8
Parent bin: External stimuli response > light > red/far red light
Child terms with annotated genes: External stimuli response > light > red/far red light > phytochrome-mediated agravitropism > regulator (GIL1) (2)
